A KEGG organism pathway
Organism: Halobaculum rubrum (Prokaryotes > Archaea > Methanobacteriota > Halobaculum)
Derived from the reference map by orthology, which does not show that the pathway is active here.

## Reactions
* UDP-glucose <=> UDP-glucuronate. UDP-glucose + H2O + 2 NAD+ <=> UDP-glucuronate + 2 NADH + 2 H+ (R00286, EC 1.1.1.22). Catalysed by UDPglucose 6-dehydrogenase: K6T25_01935.
* D-Glucose 1-phosphate => UDP-glucose. UTP + D-Glucose 1-phosphate <=> Diphosphate + UDP-glucose (R00289, EC 2.7.7.9). Catalysed by UTP--glucose-1-phosphate uridylyltransferase: galU (K6T25_01920).
* D-Xylose => D-Xylono-1,4-lactone. D-Xylose + NADP+ <=> D-Xylono-1,4-lactone + NADPH + H+ (R12643, EC 1.1.1.424). Catalysed by D-xylose 1-dehydrogenase (NADP+, D-xylono-1,4-lactone-forming): K6T25_10215, K6T25_13160.
* 4-Deoxy-L-threo-hex-4-enopyranuronate <=> 5-Dehydro-4-deoxy-D-glucuronate (R13196, EC 4.2.99.25). Catalysed by unsaturated pyranuronate lyase: K6T25_01335.

This pathway is Pentose and glucuronate interconversions - Halobaculum rubrum.
KEGG pathway hrm00040
Class: Metabolism > Carbohydrate metabolism
